A KEGG organism pathway
Organism: Aeromonas caviae (Prokaryotes > Bacteria > other Gammaproteobacteria > Aeromonas)
The steps and any description are KEGG's general ones. This genome's genes are matched to them by orthology.
Only part of this genome's gene assignments is listed here.

[Reaction sequence 1 (genes listed for only part of it)]
1. UDP-N-acetyl-alpha-D-glucosamine => UDP-3-O-(3-hydroxytetradecanoyl)-N-acetylglucosamine. (3R)-3-Hydroxytetradecanoyl-[acyl-carrier protein] + UDP-N-acetyl-alpha-D-glucosamine <=> Acyl-carrier protein + UDP-3-O-(3-hydroxytetradecanoyl)-N-acetylglucosamine (R04567, EC 2.3.1.129). Catalysed by UDP-N-acetylglucosamine acyltransferase: VI35_15485.
2. UDP-3-O-(3-hydroxytetradecanoyl)-N-acetylglucosamine => UDP-3-O-(3-hydroxytetradecanoyl)-D-glucosamine. UDP-3-O-(3-hydroxytetradecanoyl)-N-acetylglucosamine + H2O <=> UDP-3-O-(3-hydroxytetradecanoyl)-D-glucosamine + Acetate (R04587, EC 3.5.1.108). Catalysed by UDP-3-O-[3-hydroxymyristoyl] N-acetylglucosamine deacetylase: lpxC (VI35_02275).
3. UDP-3-O-(3-hydroxytetradecanoyl)-D-glucosamine => UDP-2,3-bis(3-hydroxytetradecanoyl)glucosamine. UDP-3-O-(3-hydroxytetradecanoyl)-D-glucosamine + (3R)-3-Hydroxytetradecanoyl-[acyl-carrier protein] <=> UDP-2,3-bis(3-hydroxytetradecanoyl)glucosamine + Acyl-carrier protein (R04550, EC 2.3.1.191). Catalysed by UDP-3-O-[3-hydroxymyristoyl] glucosamine N-acyltransferase: lpxD (VI35_15495).
4. UDP-2,3-bis(3-hydroxytetradecanoyl)glucosamine => Lipid X. UDP-2,3-bis(3-hydroxytetradecanoyl)glucosamine + H2O <=> UMP + Lipid X (R04549, EC 3.6.1.54). Catalysed by UDP-2,3-diacylglucosamine hydrolase: lpxH (VI35_13270).
5. UDP-2,3-bis(3-hydroxytetradecanoyl)glucosamine + Lipid X => Lipid A disaccharide. Reaction R04606.
6. Lipid A disaccharide => 2,3,2'3'-Tetrakis(3-hydroxytetradecanoyl)-D-glucosaminyl-1,6-beta-D-glucosamine 1,4'-bisphosphate. Reaction R04657.
7. 2,3,2'3'-Tetrakis(3-hydroxytetradecanoyl)-D-glucosaminyl-1,6-beta-D-glucosamine 1,4'-bisphosphate => 3-Deoxy-D-manno-octulosonyl-lipid IV(A). 2,3,2'3'-Tetrakis(3-hydroxytetradecanoyl)-D-glucosaminyl-1,6-beta-D-glucosamine 1,4'-bisphosphate + CMP-3-deoxy-D-manno-octulosonate <=> 3-Deoxy-D-manno-octulosonyl-lipid IV(A) + CMP (R04658, EC 2.4.99.12). Catalysed by 3-deoxy-D-manno-octulosonic-acid transferase: VI35_00465.
8. 3-Deoxy-D-manno-octulosonyl-lipid IV(A) => KDO2-lipid IVA. 3-Deoxy-D-manno-octulosonyl-lipid IV(A) + CMP-3-deoxy-D-manno-octulosonate <=> KDO2-lipid IVA + CMP (R05074, EC 2.4.99.13). Catalysed by 3-deoxy-D-manno-octulosonic-acid transferase: VI35_00465.
9. KDO2-lipid IVA => Lauroyl-KDO2-lipid IV(A). Dodecanoyl-[acyl-carrier protein] + KDO2-lipid IVA <=> Lauroyl-KDO2-lipid IV(A) + Acyl-carrier protein (R05146, EC 2.3.1.241). Catalysed by Kdo2-lipid IVA lauroyltransferase/acyltransferase: VI35_18745.
10. Lauroyl-KDO2-lipid IV(A) => KDO2-lipid A. Tetradecanoyl-[acp] + Lauroyl-KDO2-lipid IV(A) <=> KDO2-lipid A + Acyl-carrier protein (R05075, EC 2.3.1.243). Catalysed by lauroyl-Kdo2-lipid IVA myristoyltransferase: VI35_10175.

[Further reactions]
  1-Dephospho-KDO2-lipid A => 1-PEtN-KDO2-lipid A. Phosphatidylethanolamine + 1-Dephospho-KDO2-lipid A <=> Diacylglycerol + 1-PEtN-KDO2-lipid A (R12202, EC 2.7.8.43). Catalysed by lipid A ethanolaminephosphotransferase: VI35_06515.
  3-Deoxy-D-manno-octulosonyl-lipid IV(A) => 4-O-Phospho-alpha-Kdo-(2->6)-lipid IVA. 3-Deoxy-D-manno-octulosonyl-lipid IV(A) + ATP <=> 4-O-Phospho-alpha-Kdo-(2->6)-lipid IVA + ADP (R09767, EC 2.7.1.166). Catalysed by 3-deoxy-D-manno-octulosonic acid kinase: VI35_00185.
  (9Z)-Hexadec-9-enoyl-KDO2-lipid IV(A) => Palmitoleoyl-myristoyl-KDO2-lipid A. Tetradecanoyl-[acp] + (9Z)-Hexadec-9-enoyl-KDO2-lipid IV(A) <=> Palmitoleoyl-myristoyl-KDO2-lipid A + Acyl-carrier protein (R12197, EC 2.3.1.243). Catalysed by lauroyl-Kdo2-lipid IVA myristoyltransferase: VI35_10175.
  KDO2-lipid A => KDO2-lipid A 1-(2-aminoethyl diphosphate). Phosphatidylethanolamine + KDO2-lipid A <=> Diacylglycerol + KDO2-lipid A 1-(2-aminoethyl diphosphate) (R11555, EC 2.7.8.43). Catalysed by lipid A ethanolaminephosphotransferase: VI35_06515.
  KDO2-lipid A 1-(2-aminoethyl diphosphate) => KDO2-lipid A 1,4'-bis(2-aminoethyl diphosphate). Phosphatidylethanolamine + KDO2-lipid A 1-(2-aminoethyl diphosphate) <=> Diacylglycerol + KDO2-lipid A 1,4'-bis(2-aminoethyl diphosphate) (R11557, EC 2.7.8.43). Catalysed by lipid A ethanolaminephosphotransferase: VI35_06515.
  Octadecanoyl-[acyl-carrier protein] + H. pylori KDO2-lipid IVA <=> Stearoyl-KDO2-lipid IVA + Acyl-carrier protein (R12193, EC 2.3.1.-). Catalysed by Kdo2-lipid IVA lauroyltransferase/acyltransferase: VI35_18745.
  3-Deoxy-D-manno-octulosonyl-lipid IV(A) + CMP-3-deoxy-D-manno-octulosonate <=> Di[3-deoxy-D-manno-octulosonyl]-lipid IV(A) + CMP (R06285, EC 2.4.99.13). Catalysed by 3-deoxy-D-manno-octulosonic-acid transferase: VI35_00465.

[Other genes on the map]
  waaF (VI35_00460): lipopolysaccharide heptosyltransferase II [K02843; EC 2.4.99.24]
  VI35_20570: O-antigen ligase [K02847; EC 2.4.99.26]

The pathway described above: Lipopolysaccharide biosynthesis - Aeromonas caviae
KEGG pathway acav00540
Class: Metabolism > Glycan biosynthesis and metabolism
